Cellular respiration > oxidative phosphorylation > cytochrome c > CCM cytochrome c maturation system (system I) > CcmABC complex
Triticum aestivum, MapMan bin assignment (PLAZA 5.0)

Identifier: 2.4.4.2.1
Parent bin: Cellular respiration > oxidative phosphorylation > cytochrome c > CCM cytochrome c maturation system (system I)
Child terms with annotated genes: Cellular respiration > oxidative phosphorylation > cytochrome c > CCM cytochrome c maturation system (system I) > CcmABC complex > ATP-binding component CcmA (3); Cellular respiration > oxidative phosphorylation > cytochrome c > CCM cytochrome c maturation system (system I) > CcmABC complex > integral membrane component CcmB (5); Cellular respiration > oxidative phosphorylation > cytochrome c > CCM cytochrome c maturation system (system I) > CcmABC complex > component CcmC (23)

Cellular respiration > oxidative phosphorylation > cytochrome c > CCM cytochrome c maturation system (system I) > CcmABC complex > ATP-binding component CcmA (3):
LOC123046822 LOC123050127 LOC123190514

Cellular respiration > oxidative phosphorylation > cytochrome c > CCM cytochrome c maturation system (system I) > CcmABC complex > integral membrane component CcmB (5):
- TraesCS2A03G1185300
- TraesCS3D03G0428900
- TraesCS3D03G0833000
- TraesCS4D03G0383400
- TraesCS6B03G0669600

Cellular respiration > oxidative phosphorylation > cytochrome c > CCM cytochrome c maturation system (system I) > CcmABC complex > component CcmC (23):
- LOC123058952 (putative cytochrome c biosynthesis ccmC-like mitochondrial protein)
- LOC123065413 (putative cytochrome c biosynthesis ccmC-like mitochondrial protein)
- LOC123081766 (putative cytochrome c biosynthesis ccmC-like mitochondrial protein)
- LOC123096765 (putative cytochrome c biosynthesis ccmC-like mitochondrial protein)
- LOC123101882 (putative cytochrome c biosynthesis ccmC-like mitochondrial protein)
- LOC123103043 (putative cytochrome c biosynthesis ccmC-like mitochondrial protein)
- LOC123143882 (putative cytochrome c biosynthesis ccmC-like mitochondrial protein)
- LOC123154465 (putative cytochrome c biosynthesis ccmC-like mitochondrial protein)
- LOC123170153 (putative cytochrome c biosynthesis ccmC-like mitochondrial protein)
- LOC123189837 (putative cytochrome c biosynthesis ccmC-like mitochondrial protein)
- TraesCS2A03G1184700
- TraesCS2D03G0567800
- TraesCS3B03G0281200
- TraesCS3B03G0622000
- TraesCS4D03G0300700
- TraesCS5A03G0049100
- TraesCS5D03G0190500
- TraesCS6A03G0888800
- TraesCS7A03G0390500
- TraesCS7B03G1343900
- TraesCS7D03G0533800
- TraesCS7D03G1256600
- TraesCS7D03G1256700
